KBase model GCF_000219045.1: Fatty acid biosynthesis
Organism: Francisella salina
29 reactions and 10 genes.
The model file names no subsystems; reactions are grouped by the subsystem or pathway that their identifiers have in BiGG, VMH, KEGG or MetaCyc, so a group may be only a fragment of its pathway.

1. biotin-carboxyl-carrier-protein:carbon-dioxide ligase (ADP-forming), EC 6.3.4.14
   ATP + H2CO3 + Holo-[carboxylase] ⇌ ADP + Phosphate + H+ + Carboxybiotin-carboxyl-carrier protein  (cytosol)
   Genes: F7308_RS06575 and F7308_RS08850 and F7308_RS08845

2. Dodecanoyl-[acyl-carrier protein]:malonyl-CoA C-acyltransferase(decarboxylating, oxoacyl- and enoyl-reducing), EC 1.3.1.9, 2.3.1.86
   NADH + 2 H+ + (2E)-Dodecenoyl-[acp] → NAD + Dodecanoyl-ACP  (cytosol)
   Genes: F7308_RS05490

3. dodecanoyl-[acyl-carrier-protein]:malonyl-[acyl-carrier-protein] C-acyltransferase (decarboxylating), EC 2.3.1.179, 2.3.1.180, 2.3.1.41
   Dodecanoyl-ACP + Malonyl-acyl-carrierprotein- → CO2 + 3-oxotetradecanoyl-acp + ACP  (cytosol)
   Genes: F7308_RS04920 and F7308_RS04900

4. (3R)-3-Hydroxytetradecanoyl-[acyl-carrier-protein]:NADP+ oxidoreductase, EC 1.1.1.100, 2.3.1.85, 2.3.1.86
   NADP + HMA ⇌ NADPH + 3-oxotetradecanoyl-acp  (cytosol)
   Genes: F7308_RS04910

5. [Acyl-carrier-protein] acetyltransferase
   CoA + H+ + hexadecanoyl-acp ⇌ Palmitoyl-CoA + ACP  (cytosol)
   Genes: F7308_RS04915

6. Malonyl-CoA:[acyl-carrier-protein] S-malonyltransferase, EC 2.3.1.39, 2.3.1.85, 2.3.1.86
   H+ + Malonyl-CoA + ACP ⇌ CoA + Malonyl-acyl-carrierprotein-  (cytosol)
   Genes: F7308_RS04915

7. butyryl-[acyl-carrier protein]:malonyl-[acyl-carrier-protein] C-acyltransferase (decarboxylating), EC 2.3.1.179, 2.3.1.180, 2.3.1.41
   Butyryl-ACP + Malonyl-acyl-carrierprotein- → CO2 + 3-Oxohexanoyl-[acp] + ACP  (cytosol)
   Genes: F7308_RS04920 and F7308_RS04900

8. (3R)-3-Hydroxyhexanoyl-[acyl-carrier-protein]:NADP+ oxidoreductase, EC 1.1.1.100, 2.3.1.85, 2.3.1.86
   NADP + D-3-Hydroxyhexanoyl-[acp] ⇌ NADPH + 3-Oxohexanoyl-[acp]  (cytosol)
   Genes: F7308_RS04910

9. acetyl-CoA:[acyl-carrier-protein] S-acetyltransferase, EC 2.3.1.179, 2.3.1.180, 2.3.1.38
   Acetyl-CoA + ACP ⇌ CoA + Acetyl-ACP  (cytosol)
   Genes: F7308_RS04920 and F7308_RS04900

10. Acyl-[acyl-carrier-protein]:malonyl-[acyl-carrier-protein] C-acyltransferase (decarboxylating), EC 2.3.1.179, 2.3.1.180, 2.3.1.41
   Malonyl-acyl-carrierprotein- + Acetyl-ACP → CO2 + Acetoacetyl-ACP + ACP  (cytosol)
   Genes: F7308_RS04920 and F7308_RS04900

11. (3R)-3-Hydroxybutanoyl-[acyl-carrier protein]:NADP+ oxidoreductase, EC 1.1.1.100, 2.3.1.85, 2.3.1.86
   NADP + (R)-3-Hydroxybutanoyl-[acyl-carrier protein] ⇌ NADPH + Acetoacetyl-ACP  (cytosol)
   Genes: F7308_RS04910

12. fatty-acyl-ACP synthase (n-C14:0ACP), mitochondrial
   H2O + 2 NADP + CO2 + Myristoyl-ACP + ACP → 2 NADPH + 2 H+ + Dodecanoyl-ACP + Malonyl-acyl-carrierprotein-  (cytosol)

13. hexanoyl-[acyl-carrier protein]:malonyl-[acyl-carrier-protein] C-acyltransferase (decarboxylating), EC 2.3.1.179, 2.3.1.180, 2.3.1.41
   H+ + Hexanoyl-ACP + Malonyl-acyl-carrierprotein- → CO2 + 3-oxooctanoyl-acp + ACP  (cytosol)
   Genes: F7308_RS04920 and F7308_RS04900

14. (3R)-3-Hydroxyoctanoyl-[acyl-carrier-protein]:NADP+ oxidoreductase, EC 1.1.1.100, 2.3.1.85, 2.3.1.86
   NADP + (R)-3-Hydroxyoctanoyl-[acyl-carrier protein] ⇌ NADPH + H+ + 3-oxooctanoyl-acp  (cytosol)
   Genes: F7308_RS04910

15. Decanoyl-[acyl-carrier protein]:malonyl-[acyl-carrier-protein] C-acyltransferase (decarboxylating), EC 2.3.1.179, 2.3.1.180, 2.3.1.41
   Decanoyl-ACP + Malonyl-acyl-carrierprotein- → CO2 + 3-oxododecanoyl-acp + ACP  (cytosol)
   Genes: F7308_RS04920 and F7308_RS04900

16. (3R)-3-Hydroxydodecanoyl-[acyl-carrier-protein]:NADP+ oxidoreductase, EC 1.1.1.100, 2.3.1.85, 2.3.1.86
   NADP + D-3-Hydroxydodecanoyl-[acp] ⇌ NADPH + 3-oxododecanoyl-acp  (cytosol)
   Genes: F7308_RS04910

17. Tetradecanoyl-[acyl-carrier protein]:malonyl-[acyl-carrier-protein] C-acyltransferase (decarboxylating), EC 2.3.1.179, 2.3.1.180, 2.3.1.41
   Myristoyl-ACP + Malonyl-acyl-carrierprotein- → CO2 + 3-oxohexadecanoyl-acp + ACP  (cytosol)
   Genes: F7308_RS04920 and F7308_RS04900

18. (3R)-3-Hydroxypalmitoyl-[acyl-carrier-protein]:NADP+ oxidoreductase, EC 1.1.1.100, 2.3.1.85, 2.3.1.86
   NADP + R-3-hydroxypalmitoyl-acyl-carrierprotein- ⇌ NADPH + 3-oxohexadecanoyl-acp  (cytosol)
   Genes: F7308_RS04910

19. Octanoyl-[acyl-carrier protein]:malonyl-[acyl-carrier-protein] C-acyltransferase (decarboxylating), EC 2.3.1.179, 2.3.1.180, 2.3.1.41
   Octanoyl-ACP + Malonyl-acyl-carrierprotein- → CO2 + 3-oxodecanoyl-acp + ACP  (cytosol)
   Genes: F7308_RS04920 and F7308_RS04900

20. (3R)-3-Hydroxydecanoyl-[acyl-carrier-protein]:NADP+ oxidoreductase, EC 1.1.1.100, 2.3.1.85, 2.3.1.86
   NADP + (R)-3-Hydroxydecanoyl-[acyl-carrier protein] ⇌ NADPH + H+ + 3-oxodecanoyl-acp  (cytosol)
   Genes: F7308_RS04910

21. Decanoyl-[acyl-carrier protein]:malonyl-CoA C-acyltransferase(decarboxylating, oxoacyl- and enoyl-reducing), EC 1.3.1.9, 2.3.1.86
   NADH + 2 H+ + (2E)-Decenoyl-[acp] → NAD + Decanoyl-ACP  (cytosol)
   Genes: F7308_RS05490

22. Butyryl-[acyl-carrier protein]:malonyl-CoA C-acyltransferase(decarboxylating, oxoacyl- and enoyl-reducing), EC 1.3.1.9, 2.3.1.86
   NADH + 2 H+ + But-2-enoyl-[acyl-carrier protein] → NAD + Butyryl-ACP  (cytosol)
   Genes: F7308_RS05490

23. rxn07579, EC 1.3.1.-, 1.3.1.9
   NADH + H+ + (2E)-Octadecenoyl-[acp] ⇌ NAD + Stearoyl-[acyl-carrier protein]  (cytosol)
   Genes: F7308_RS05490

24. fatty-acid--CoA ligase (hexadecenoate), peroxisomal
   ATP + CoA + hexadecenoate → PPi + AMP + Hexadecenoyl-CoA  (cytosol)
   Genes: F7308_RS05245 and F7308_RS04170

25. Octanoyl-[acyl-carrier protein]:malonyl-CoA C-acyltransferase(decarboxylating, oxoacyl- and enoyl-reducing), EC 1.3.1.9, 2.3.1.86
   NADH + H+ + (2E)-Octenoyl-[acp] → NAD + Octanoyl-ACP  (cytosol)
   Genes: F7308_RS05490

26. Palmitate:CoA ligase (AMP-forming), EC 6.2.1.3
   ATP + CoA + Palmitate → PPi + AMP + H+ + Palmitoyl-CoA  (cytosol)
   Genes: F7308_RS05245 and F7308_RS04170

27. Hexadecanoyl-[acyl-carrier protein]:malonyl-CoA C-acyltransferase(decarboxylating, oxoacyl- and enoyl-reducing), EC 1.3.1.9, 2.3.1.86
   NADH + H+ + (2E)-Hexadecenoyl-[acp] → NAD + hexadecanoyl-acp  (cytosol)
   Genes: F7308_RS05490

28. Tetradecanoyl-[acyl-carrier protein]:malonyl-CoA C-acyltransferase(decarboxylating, oxoacyl- and enoyl-reducing), EC 1.3.1.9, 2.3.1.86
   NADH + 2 H+ + (2E)-Tetradecenoyl-[acp] → NAD + Myristoyl-ACP  (cytosol)
   Genes: F7308_RS05490

29. Hexanoyl-[acyl-carrier protein]:malonyl-CoA C-acyltransferase(decarboxylating, oxoacyl- and enoyl-reducing), EC 1.3.1.9, 2.3.1.86
   NADH + H+ + (2E)-Hexenoyl-[acp] → NAD + Hexanoyl-ACP  (cytosol)
   Genes: F7308_RS05490